# Protein modification > glycosylation > N-linked glycosylation > complex N-glycan maturation > class-II glucosidase II heterodimer > subunit alpha

Organism: Allium sativum
Source: MapMan bin assignment (PLAZA 5.0)

Genes assigned to this bin (1):
- Asa5G03243

Identifier: 18.1.1.6.2.1
Parent bin: Protein modification > glycosylation > N-linked glycosylation > complex N-glycan maturation > class-II glucosidase II heterodimer
